Riboflavin biosynthesis in Psychroflexus torquis ATCC 700755

Class: Cofactor biosynthesis. Proteins placed by automatic annotation (unreviewed entries).

Sub-pathway: 2-hydroxy-3-oxobutyl phosphate from D-ribulose 5-phosphate
Step 1 of 1: 3,4-dihydroxy-2-butanone-4-phosphate synthase (EC 4.1.99.12). Genes: ribB (P700755_003617, K4IMB5)
  D-ribulose 5-phosphate = (2S)-2-hydroxy-3-oxobutyl phosphate + formate + H(+) [RHEA:18457]

Sub-pathway: 5-amino-6-(D-ribitylamino)uracil from GTP
Step 2 of 4: diaminohydroxyphosphoribosylaminopyrimidine deaminase (EC 3.5.4.26); 5-amino-6-(5-phosphoribosylamino)uracil reductase (EC 1.1.1.193). Genes: P700755_000586 (K4IEU7)
  2,5-diamino-6-hydroxy-4-(5-phosphoribosylamino)-pyrimidine + H2O + H(+) = 5-amino-6-(5-phospho-D-ribosylamino)uracil + NH4(+) [RHEA:21868]
  5-amino-6-(5-phospho-D-ribitylamino)uracil + NADP(+) = 5-amino-6-(5-phospho-D-ribosylamino)uracil + NADPH + H(+) [RHEA:17845]

Sub-pathway: riboflavin from 2-hydroxy-3-oxobutyl phosphate and 5-amino-6-(D-ribitylamino)uracil
Step 1 of 2: 6,7-dimethyl-8-ribityllumazine synthase (EC 2.5.1.78). Genes: ribH (P700755_003440, K4IHR4)
  (2S)-2-hydroxy-3-oxobutyl phosphate + 5-amino-6-(D-ribitylamino)uracil = 6,7-dimethyl-8-(1-D-ribityl)lumazine + phosphate + 2 H2O + H(+) [RHEA:26152]
